Pathway: One carbon pool by folate - Dechloromonas denitrificans
KEGG pathway dden00670
Organism: Dechloromonas denitrificans (Prokaryotes > Bacteria > Betaproteobacteria > Dechloromonas)
Derived from the reference map by orthology, which does not show that the pathway is active here.
Class: Metabolism > Metabolism of cofactors and vitamins

Methionine degradation (module M00035, complete in this genome):
Step 1: L-Methionine => S-Adenosyl-L-methionine. Orthophosphate + Diphosphate + S-Adenosyl-L-methionine <=> ATP + L-Methionine + H2O (R00177, EC 2.5.1.6). Catalysed by S-adenosylmethionine synthetase: metK (KI615_01135).
Step 2: S-Adenosyl-L-methionine => S-Adenosyl-L-homocysteine. S-Adenosyl-L-methionine + DNA cytosine <=> S-Adenosyl-L-homocysteine + 5-Methylcytosine in DNA (R04858, EC 2.1.1.37). Catalysed by DNA (cytosine-5)-methyltransferase 1: KI615_07840.
Step 3: S-Adenosyl-L-homocysteine => L-Homocysteine. S-Adenosyl-L-homocysteine + H2O <=> Adenosine + L-Homocysteine (R00192, EC 3.13.2.1). Catalysed by adenosylhomocysteinase: ahcY (KI615_01130).
Step 4: L-Serine + L-Homocysteine => L-Cystathionine. L-Serine + L-Homocysteine <=> L-Cystathionine + H2O (R01290, EC 4.2.1.22). Catalysed by cystathionine beta-synthase: KI615_10715.

C1-unit interconversion, prokaryotes (module M00140, partly present):
Step 1: Tetrahydrofolate <=> 5,10-Methylenetetrahydrofolate. 5,10-Methylenetetrahydrofolate + Glycine + H2O <=> Tetrahydrofolate + L-Serine (R00945, EC 2.1.2.1). Catalysed by glycine hydroxymethyltransferase: KI615_05285, KI615_18185.
Step 2: 5,10-Methylenetetrahydrofolate <=> 5,10-Methenyltetrahydrofolate. 5,10-Methylenetetrahydrofolate + NADP+ <=> 5,10-Methenyltetrahydrofolate + NADPH (R01220, EC 1.5.1.5). Catalysed by methylenetetrahydrofolate dehydrogenase (NADP+) / methenyltetrahydrofolate cyclohydrolase: folD (KI615_19700).
Step 3: 5,10-Methenyltetrahydrofolate <=> 10-Formyltetrahydrofolate. 5,10-Methenyltetrahydrofolate + H2O <=> 10-Formyltetrahydrofolate + H+ (R01655, EC 3.5.4.9). Catalysed by methylenetetrahydrofolate dehydrogenase (NADP+) / methenyltetrahydrofolate cyclohydrolase: folD.
Step 4: 10-Formyltetrahydrofolate <=> Tetrahydrofolate. Reaction R00943. No gene is listed for this step.

Further reactions:
L-Cystathionine => L-Cysteine. L-Cystathionine + H2O <=> L-Cysteine + Ammonia + 2-Oxobutanoate (R01001, EC 4.4.1.1). Catalysed by cystathionine gamma-lyase: KI615_10720.
5-Methyltetrahydrofolate <=> Tetrahydrofolate. 5-Methyltetrahydrofolate + L-Homocysteine <=> Tetrahydrofolate + L-Methionine (R00946, EC 2.1.1.13). Catalysed by 5-methyltetrahydrofolate--homocysteine methyltransferase: metH (KI615_00260).
Tetrahydrofolate <=> 5,10-Methylenetetrahydrofolate. [Protein]-S8-aminomethyldihydrolipoyllysine + Tetrahydrofolate <=> Dihydrolipoylprotein + 5,10-Methylenetetrahydrofolate + Ammonia (R04125, EC 2.1.2.10). Catalysed by glycine cleavage system T protein (aminomethyltransferase): gcvT (KI615_10240).
5,10-Methylenetetrahydrofolate <=> Dihydrofolate. dUMP + 5,10-Methylenetetrahydrofolate <=> Dihydrofolate + dTMP (R02101, EC 2.1.1.45). Catalysed by thymidylate synthase: KI615_18235.
Dihydrofolate <=> Tetrahydrofolate. Tetrahydrofolate + NAD+ <=> Dihydrofolate + NADH + H+ (R00936, EC 1.5.1.3). Catalysed by dihydrofolate reductase: KI615_09240, KI615_18290.
Dihydrofolate <=> Tetrahydrofolate. Tetrahydrofolate + NADP+ <=> Dihydrofolate + NADPH + H+ (R00939, EC 1.5.1.3). Catalysed by dihydrofolate reductase: KI615_09240, KI615_18290.
5,10-Methylenetetrahydrofolate => 5-Methyltetrahydrofolate. 5-Methyltetrahydrofolate + NAD+ <=> 5,10-Methylenetetrahydrofolate + NADH + H+ (R07168, EC 1.5.1.54). Catalysed by methylenetetrahydrofolate reductase (NADH): metF (KI615_01115).
5,10-Methenyltetrahydrofolate => Folinic acid. Folinic acid <=> 5,10-Methenyltetrahydrofolate + H2O (R02300, EC 2.1.2.10). Catalysed by glycine cleavage system T protein (aminomethyltransferase): gcvT.
Folinic acid => 5,10-Methenyltetrahydrofolate. ATP + Folinic acid + H+ <=> ADP + Orthophosphate + 5,10-Methenyltetrahydrofolate (R02301, EC 6.3.3.2). Catalysed by 5-formyltetrahydrofolate cyclo-ligase: KI615_21390.
5,10-Methenyltetrahydrofolate => Tetrahydrofolate. 5'-Phosphoribosylglycinamide + 5,10-Methenyltetrahydrofolate + H2O <=> 5'-Phosphoribosyl-N-formylglycinamide + Tetrahydrofolate (R04326, EC 2.1.2.2). Catalysed by phosphoribosylglycinamide formyltransferase 1: KI615_06875.
10-Formyltetrahydrofolate => Tetrahydrofolate. 10-Formyltetrahydrofolate + H2O <=> Formate + Tetrahydrofolate (R00944, EC 3.5.1.10). Catalysed by formyltetrahydrofolate deformylase: purU (KI615_00310).
10-Formyltetrahydrofolate <=> Tetrahydrofolate. 10-Formyltetrahydrofolate + 5'-Phosphoribosylglycinamide <=> Tetrahydrofolate + 5'-Phosphoribosyl-N-formylglycinamide (R04325, EC 2.1.2.2). Catalysed by phosphoribosylglycinamide formyltransferase 1: KI615_06875.
10-Formyltetrahydrofolate <=> Tetrahydrofolate. 10-Formyltetrahydrofolate + 1-(5'-Phosphoribosyl)-5-amino-4-imidazolecarboxamide <=> Tetrahydrofolate + 1-(5'-Phosphoribosyl)-5-formamido-4-imidazolecarboxamide (R04560, EC 2.1.2.3). Catalysed by phosphoribosylaminoimidazolecarboxamide formyltransferase / IMP cyclohydrolase: purH (KI615_19380).
Folate => Tetrahydrofolate. Tetrahydrofolate + 2 NAD+ <=> Folate + 2 NADH + 2 H+ (R00937, EC 1.5.1.3). Catalysed by dihydrofolate reductase: KI615_09240, KI615_18290.
Folate => Tetrahydrofolate. Tetrahydrofolate + 2 NADP+ <=> Folate + 2 NADPH + 2 H+ (R00940, EC 1.5.1.3). Catalysed by dihydrofolate reductase: KI615_09240, KI615_18290.
Folate <=> Dihydrofolate. Dihydrofolate + NAD+ <=> Folate + NADH + H+ (R02235, EC 1.5.1.3). Catalysed by dihydrofolate reductase: KI615_09240, KI615_18290.
Folate <=> Dihydrofolate. Dihydrofolate + NADP+ <=> Folate + NADPH + H+ (R02236, EC 1.5.1.3). Catalysed by dihydrofolate reductase: KI615_09240, KI615_18290.

Other genes on the map:
gcvP (KI615_10230): aminomethyl-transferring glycine dehydrogenase [K00281; EC 1.4.4.2]
lpdA (KI615_07010): dihydrolipoyl dehydrogenase [K00382; EC 1.8.1.4]
lpdA (KI615_19675): dihydrolipoyl dehydrogenase [K00382; EC 1.8.1.4]
gcvH (KI615_10235): glycine cleavage system protein GcvH [K02437]
KI615_20225: glycine cleavage system protein H [K02437]

Modules complete in this genome:
Tetrahydrofolate biosynthesis, GTP => THF (M00126)
Methionine degradation (M00035)
Cysteine biosynthesis, homocysteine + serine => cysteine (M00338)
Glycine cleavage system (M00621)
